Organism: Homo sapiens
Evidence: text mining, prediction, high-throughput screens or automatic expansion of pathway diagrams; not curated as such by hand

Text-mined or predicted regulation:
- Transcription factors without a cited paper, each regulates transcription of [this gene product]: CEBPA, CTCF, E2F1, EGR1, ETS1, FOS, FOXA1, FOXP1, HNF4A, MITF, STAT1, TFAP2C, ZNF263 [PAZAR, DoRothEA confidence D]

Target: SNX15
Identifier: Q9NRS6
Protein name: Sorting nexin-15